MapMan bin: Solute transport > channels
Species: Dioscorea dumetorum
Database: MapMan bin assignment (PLAZA 5.0)
Identifier: 24.3
Parent bin: Solute transport
Child terms with annotated genes: Solute transport > channels > MIP family (40); Solute transport > channels > anion channel (SLAC) (7); Solute transport > channels > anion channel (QUAC/ALMT) (17); Solute transport > channels > copper cation channel (COPT) (7); Solute transport > channels > magnesium cation transporter (MMgT) (2); Solute transport > channels > calcium-dependent anion channel (Ca-ClC) (1); Solute transport > channels > MCU calcium uniporter complex (13); Solute transport > channels > fluoride anion export channel (FEX) (5); Solute transport > channels > mechanosensitive ion channel (Piezo) (1); Solute transport > channels > VIC superfamily (55); Solute transport > channels > CorA family (16); Solute transport > channels > AMT family (16); Solute transport > channels > mechanosensitive ion channel (MSL) (10); Solute transport > channels > mechanosensitive cation channel (MCA) (3); Solute transport > channels > calcium-permeable channel (OSCA) (13); Solute transport > channels > chloride anion channel (VCCN) (1); Solute transport > channels > ligand-gated cation channel (GLR) (22)

Solute transport > channels > MIP family (40):
- DDU550G0936
- DDU744G0002
- DDU430G0015
- DDU407G0549
- DDU598G0001
- DDU535G0015
- DDU421G0132
- DDU063G0022
- DDU584G0011
- DDU917G0011
- DDU049G0089
- DDU274G0467
- DDU914G0033
- DDU148G0002
- DDU430G0066
- DDU274G0259
- DDU556G0811
- DDU136G0005
- DDU244G0003
- DDU914G0120
- DDU407G0248
- DDU344G0003
- DDU579G0008
- DDU407G0111
- DDU914G0215
- DDU170G0032
- DDU521G0309
- DDU144G0008
- DDU170G0005
- DDU914G0259
- DDU314G0065
- DDU059G0124
- DDU689G0309
- DDU274G0347
- DDU689G0306
- DDU002G0113
- DDU643G0067
- DDU102G0046
- DDU347G0008
- DDU646G0022

Solute transport > channels > anion channel (SLAC) (7):
- DDU205G0053
- DDU231G0023
- DDU273G0181
- DDU314G0061
- DDU512G0182
- DDU512G0336
- DDU556G0240

Solute transport > channels > anion channel (QUAC/ALMT) (17):
- DDU002G0139
- DDU102G0052
- DDU165G0012
- DDU359G0041
- DDU412G0011
- DDU440G0222
- DDU457G0002
- DDU486G0058
- DDU512G0027
- DDU556G1053
- DDU613G0037
- DDU637G0120
- DDU640G0027
- DDU736G0016
- DDU739G0543
- DDU879G0425
- DDU909G0023

Solute transport > channels > copper cation channel (COPT) (7):
- DDU835G0035
- DDU539G0033
- DDU822G0012
- DDU210G0007
- DDU693G0164
- DDU059G0403
- DDU212G0003

Solute transport > channels > magnesium cation transporter (MMgT) (2):
DDU272G0121, DDU349G0005

Solute transport > channels > calcium-dependent anion channel (Ca-ClC) (1):
DDU314G0062

Solute transport > channels > MCU calcium uniporter complex (13):
DDU477G0023, DDU775G0088, DDU914G0171, DDU272G0338, DDU407G0189, DDU330G0036, DDU784G0015, DDU674G0003, DDU876G0005, DDU500G0239, DDU672G0015, DDU801G0451, DDU596G0007

Solute transport > channels > fluoride anion export channel (FEX) (5):
- DDU135G0015
- DDU172G0010
- DDU729G0009
- DDU739G0483
- DDU914G0177

Solute transport > channels > mechanosensitive ion channel (Piezo) (1):
- DDU272G0124

Solute transport > channels > VIC superfamily (55):
- DDU550G0107
- DDU095G0008
- DDU879G0043
- DDU521G0010
- DDU565G0246
- DDU556G0340
- DDU274G0531
- DDU509G0333
- DDU409G0006
- DDU365G0003
- DDU914G0116
- DDU218G0022
- DDU391G0001
- DDU613G0588
- DDU556G0473
- DDU145G0048
- DDU386G0016
- DDU801G0163
- DDU230G0018
- DDU314G0172
- DDU509G0047
- DDU879G0320
- DDU500G0444
- DDU693G0283
- DDU829G0006
- DDU845G0015
- DDU219G0028
- DDU837G0001
- DDU049G0234
- DDU801G0044
- DDU411G0018
- DDU699G0015
- DDU657G0016
- DDU613G0313
- DDU314G0424
- DDU389G0033
- DDU884G0015
- DDU565G0132
- DDU152G0055
- DDU917G0008
- DDU495G0010
- DDU526G0088
- DDU879G0223
- DDU782G0013
- DDU556G1133
- DDU848G0001
- DDU791G0041
- DDU138G0011
- DDU506G0060
- DDU314G0354
- DDU879G0208
- DDU483G0002
- DDU440G0007
- DDU314G0280
- DDU512G0409

Solute transport > channels > CorA family (16):
DDU222G0008, DDU358G0011, DDU406G0002, DDU425G0006, DDU430G0180, DDU430G0181, DDU445G0151, DDU479G0242, DDU506G0252, DDU509G0231, DDU565G0156, DDU565G0220, DDU613G0564, DDU693G0595, DDU693G0815, DDU799G0001

Solute transport > channels > AMT family (16):
- DDU004G0024
- DDU119G0006
- DDU122G0003
- DDU171G0022
- DDU173G0014
- DDU174G0013
- DDU274G0634
- DDU275G0013
- DDU407G0656
- DDU477G0269
- DDU494G0016
- DDU509G0149
- DDU550G0721
- DDU556G1145
- DDU693G0796
- DDU743G0176

Solute transport > channels > mechanosensitive ion channel (MSL) (10):
DDU766G0006, DDU421G0061, DDU273G0154, DDU689G0321, DDU407G0748, DDU440G0024, DDU565G0286, DDU421G0006, DDU864G0014, DDU440G0031

Solute transport > channels > mechanosensitive cation channel (MCA) (3):
- DDU316G0031
- DDU002G0225
- DDU689G0131

Solute transport > channels > calcium-permeable channel (OSCA) (13):
DDU286G0023, DDU436G0026, DDU693G0215, DDU613G0552, DDU126G0010, DDU524G0017, DDU512G0275, DDU389G0046, DDU421G0114, DDU407G0455, DDU429G0007, DDU693G0702, DDU765G0005

Solute transport > channels > chloride anion channel (VCCN) (1):
DDU914G0097

Solute transport > channels > ligand-gated cation channel (GLR) (22):
- DDU002G0039
- DDU002G0151
- DDU002G0300
- DDU002G0402
- DDU253G0002
- DDU310G0009
- DDU469G0319
- DDU477G0194
- DDU477G0276
- DDU500G0116
- DDU500G0122
- DDU500G0253
- DDU506G0235
- DDU506G0325
- DDU509G0319
- DDU689G0245
- DDU693G0523
- DDU912G0004
- DDU915G0005
- DDU915G0009
- DDU915G0018
- DDU915G0019
